Organism: Candidatus Kurthia intestinigallinarum. Proteins placed by automatic annotation (unreviewed entries).

Member: glycerol-3-phosphate dehydrogenase [NAD(P)(+)] (EC 1.1.1.94); glycerol-3-phosphate dehydrogenase (NAD(+)) (EC 1.1.1.8). Genes: gpsA (QI30_09620, A0A433RSS6)
  sn-glycerol 3-phosphate + NAD(+) = dihydroxyacetone phosphate + NADH + H(+) [RHEA:11092]
  sn-glycerol 3-phosphate + NADP(+) = dihydroxyacetone phosphate + NADPH + H(+) [RHEA:11096]
Member: heptaprenylglyceryl phosphate synthase (EC 2.5.1.n9). Genes: pcrB (QI30_01260, A0A433RY72)
  sn-glycerol 1-phosphate + all-trans-heptaprenyl diphosphate = 3-heptaprenyl-sn-glycero-1-phosphate + diphosphate [RHEA:33495]

Pathway: glycerophospholipid metabolism (membrane lipid metabolism) in Candidatus Kurthia intestinigallinarum.
